Zeatin biosynthesis - Quercus suber (cork oak)
KEGG pathway qsu00908
Organism: Quercus suber (cork oak) (Eukaryotes > Plants > Eudicots > Beech family)
Genes are placed on KEGG's reference pathway by orthology. The organism may not use every step.
Class: Metabolism > Metabolism of terpenoids and polyketides

[Reactions]
* Dimethylallyl diphosphate + tRNA => tRNA containing 6-isopentenyladenosine. Dimethylallyl diphosphate + tRNA adenine <=> Diphosphate + tRNA containing 6-isopentenyladenosine (R01122, EC 2.5.1.75). Catalysed by tRNA dimethylallyltransferase: 111983693, 111992183.
* UDP-glucose + cis-Zeatin => O-beta-D-Glucopyranosyl-cis-zeatin + UDP. UDP-glucose + cis-Zeatin <=> UDP + O-beta-D-Glucopyranosyl-cis-zeatin (R07260, EC 2.4.1.215). Catalysed by cis-zeatin O-glucosyltransferase: 112000183, 112025526, 112025527, 112037795, 112037797.
* Dimethylallyl diphosphate + AMP => N6-(delta2-Isopentenyl)-adenosine 5'-monophosphate. Dimethylallyl diphosphate + AMP <=> Diphosphate + N6-(delta2-Isopentenyl)-adenosine 5'-monophosphate (R04038, EC 2.5.1.27). Catalysed by adenylate dimethylallyltransferase (cytokinin synthase): 111998775, 111998748, 111994109, 111998686.
* N6-(delta2-Isopentenyl)-adenosine 5'-monophosphate => trans-Zeatin riboside monophosphate. N6-(delta2-Isopentenyl)-adenosine 5'-monophosphate + [Reduced NADPH---hemoprotein reductase] + Oxygen <=> trans-Zeatin riboside monophosphate + [Oxidized NADPH---hemoprotein reductase] + H2O (R08055). Catalysed by cytokinin trans-hydroxylase: 112025852.
* Dihydrozeatin + UDP-glucose => UDP + Dihydrozeatin-O-glucoside. Dihydrozeatin + UDP-glucose <=> Dihydrozeatin-O-glucoside + UDP (R08076, EC 2.4.1.-). Catalysed by UDP-glucosyltransferase 73C: 111984910, 111984944, 112012648, 112036411, 111985115, 111982929, 111984523, 111983284, 111998643, 111998683, 111984950, 112013151.
* N6-(Delta2-Isopentenyl)-adenine => 3-Methyl-2-butenal + Adenine. N6-(Delta2-Isopentenyl)-adenine + H2O + Acceptor <=> Adenine + 3-Methyl-2-butenal + Reduced acceptor (R05708, EC 1.5.99.12). Catalysed by cytokinin dehydrogenase: 112009080, 111997861, 112014938, 112015136, 111999686, 112004285, 112023224.
* Dimethylallyl diphosphate + ATP => Isopentenyladenosine-5'-triphosphate. Dimethylallyl diphosphate + ATP <=> Isopentenyladenosine-5'-triphosphate + Diphosphate (R08051, EC 2.5.1.112). Catalysed by adenylate dimethylallyltransferase (cytokinin synthase): 111998775, 111998748, 111994109, 111998686.
* Isopentenyladenosine-5'-triphosphate => trans-Zeatin riboside triphosphate. Isopentenyladenosine-5'-triphosphate + [Reduced NADPH---hemoprotein reductase] + Oxygen <=> trans-Zeatin riboside triphosphate + [Oxidized NADPH---hemoprotein reductase] + H2O (R08053). Catalysed by cytokinin trans-hydroxylase: 112025852.
* Isopentenyladenosine-5'-diphosphate => trans-Zeatin riboside diphosphate. Isopentenyladenosine-5'-diphosphate + [Reduced NADPH---hemoprotein reductase] + Oxygen <=> trans-Zeatin riboside diphosphate + [Oxidized NADPH---hemoprotein reductase] + H2O (R08054). Catalysed by cytokinin trans-hydroxylase: 112025852.
* Dimethylallyl diphosphate + ADP => Isopentenyladenosine-5'-diphosphate. Dimethylallyl diphosphate + ADP <=> Isopentenyladenosine-5'-diphosphate + Diphosphate (R08052, EC 2.5.1.112). Catalysed by adenylate dimethylallyltransferase (cytokinin synthase): 111998775, 111998748, 111994109, 111998686.
